Pathway: Pyruvate metabolism - Paraburkholderia megapolitana
KEGG pathway pmeg00620
Organism: Paraburkholderia megapolitana (Prokaryotes > Bacteria > Betaproteobacteria > Paraburkholderia)
Genes are placed on KEGG's reference pathway by orthology. The organism may not use every step.
Class: Metabolism > Carbohydrate metabolism

[Pyruvate oxidation, pyruvate => acetyl-CoA (module M00307, complete in this genome)]
1) Pyruvate + Thiamin diphosphate => 2-(alpha-Hydroxyethyl)thiamine diphosphate. Pyruvate + Thiamin diphosphate <=> 2-(alpha-Hydroxyethyl)thiamine diphosphate + CO2 (R00014, EC 1.2.4.1). Catalysed by pyruvate dehydrogenase E1 component: mdeB (FNZ07_17350), aceE (FNZ07_25430).
2) 2-(alpha-Hydroxyethyl)thiamine diphosphate + Enzyme N6-(lipoyl)lysine <=> [Dihydrolipoyllysine-residue acetyltransferase] S-acetyldihydrolipoyllysine + Thiamin diphosphate (R03270, EC 1.2.4.1). Catalysed by pyruvate dehydrogenase E1 component: mdeB, aceE.
3) [Dihydrolipoyllysine-residue acetyltransferase] S-acetyldihydrolipoyllysine <=> Acetyl-CoA + Enzyme N6-(dihydrolipoyl)lysine. Acetyl-CoA + Enzyme N6-(dihydrolipoyl)lysine <=> CoA + [Dihydrolipoyllysine-residue acetyltransferase] S-acetyldihydrolipoyllysine (R02569, EC 2.3.1.12). Catalysed by pyruvate dehydrogenase E2 component (dihydrolipoyllysine-residue acetyltransferase): aceF (FNZ07_25425).
- Alternative to steps 1-3: Pyruvate => Acetyl-CoA. Pyruvate + CoA + NAD+ <=> Acetyl-CoA + CO2 + NADH + H+ (R00209, EC 1.2.1.104). Catalysed by pyruvate dehydrogenase E1 component: mdeB, aceE; dihydrolipoyl dehydrogenase: lpdA (FNZ07_21385), lpdA (FNZ07_25420); pyruvate dehydrogenase E2 component (dihydrolipoyllysine-residue acetyltransferase): aceF.
4) Enzyme N6-(dihydrolipoyl)lysine <=> Enzyme N6-(lipoyl)lysine. Enzyme N6-(dihydrolipoyl)lysine + NAD+ <=> Enzyme N6-(lipoyl)lysine + NADH + H+ (R07618, EC 1.8.1.4). Catalysed by dihydrolipoyl dehydrogenase: lpdA.

[CAM (Crassulacean acid metabolism), dark (module M00168, complete in this genome)]
1) Phosphoenolpyruvate + CO2 => Oxaloacetate. Orthophosphate + Oxaloacetate <=> H2O + Phosphoenolpyruvate + CO2 (R00345, EC 4.1.1.31). Catalysed by phosphoenolpyruvate carboxylase: FNZ07_18850.
2) Oxaloacetate <=> (S)-Malate. (S)-Malate + NAD+ <=> Oxaloacetate + NADH + H+ (R00342, EC 1.1.1.37). Catalysed by malate dehydrogenase: FNZ07_06030.

[Further reactions]
- (S)-Malate <=> Pyruvate + CO2. (S)-Malate + NADP+ <=> Pyruvate + CO2 + NADPH + H+ (R00216, EC 1.1.1.40). Catalysed by malate dehydrogenase (oxaloacetate-decarboxylating)(NADP+): FNZ07_15875, FNZ07_32115.
- Acetyl phosphate <=> Acetate. ATP + Acetate <=> ADP + Acetyl phosphate (R00315, EC 2.7.2.1). Catalysed by acetate kinase: FNZ07_07945.
- Pyruvate <=> Phosphoenolpyruvate. ATP + Pyruvate + H2O <=> AMP + Phosphoenolpyruvate + Orthophosphate (R00199, EC 2.7.9.2). Catalysed by pyruvate, water dikinase: ppsA (FNZ07_24640).
- Phosphoenolpyruvate => Pyruvate. ATP + Pyruvate <=> ADP + Phosphoenolpyruvate (R00200, EC 2.7.1.40). Catalysed by pyruvate kinase: pyk (FNZ07_29975).
- Acetyl phosphate => Acetate. Acetyl phosphate + H2O <=> Acetate + Orthophosphate (R00317, EC 3.6.1.7). Catalysed by acylphosphatase: FNZ07_04795.
- Acetate <=> Acetyl adenylate. ATP + Acetate <=> Diphosphate + Acetyl adenylate (R00316, EC 6.2.1.1). Catalysed by acetyl-CoA synthetase: FNZ07_00830, acs (FNZ07_20150).
- Acetyl adenylate <=> Acetyl-CoA. Acetyl adenylate + CoA <=> AMP + Acetyl-CoA (R00236, EC 6.2.1.1). Catalysed by acetyl-CoA synthetase: FNZ07_00830, acs.
- Acetyl-CoA => Acetoacetyl-CoA. 2 Acetyl-CoA <=> CoA + Acetoacetyl-CoA (R00238, EC 2.3.1.9). Catalysed by acetyl-CoA C-acetyltransferase: FNZ07_14915, FNZ07_21550, FNZ07_22330, FNZ07_22360.
- Acetyl-CoA => (S)-Malate. (S)-Malate + CoA <=> Acetyl-CoA + H2O + Glyoxylate (R00472, EC 2.3.3.9). Catalysed by malate synthase: FNZ07_24890.
- (S)-Malate <=> Pyruvate. (S)-Malate + NAD+ <=> Pyruvate + CO2 + NADH + H+ (R00214, EC 1.1.1.38). Catalysed by malate dehydrogenase (oxaloacetate-decarboxylating): FNZ07_19600.
- Pyruvate => Acetate. Pyruvate + Ubiquinone + H2O <=> Acetate + Ubiquinol + CO2 (R03145, EC 1.2.5.1). Catalysed by pyruvate dehydrogenase (quinone): poxB (FNZ07_01170), poxB (FNZ07_29210).
- Acetyl-CoA => Malonyl-CoA. ATP + Acetyl-CoA + HCO3- <=> ADP + Orthophosphate + Malonyl-CoA (R00742, EC 6.4.1.2). Catalysed by acetyl-CoA carboxylase, biotin carboxylase subunit: FNZ07_17100, accC (FNZ07_30660); acetyl-CoA carboxylase carboxyl transferase subunit alpha: FNZ07_25000; acetyl-CoA carboxylase carboxyl transferase subunit beta: FNZ07_06140; acetyl-CoA carboxylase biotin carboxyl carrier protein: FNZ07_17105, FNZ07_30655.
- Acetyl-CoA => alpha-Isopropylmalate. alpha-Isopropylmalate + CoA <=> Acetyl-CoA + 3-Methyl-2-oxobutanoic acid + H2O (R01213, EC 2.3.3.13). Catalysed by 2-isopropylmalate synthase: leuA (FNZ07_03290), FNZ07_19720.
- (R)-Lactate => Pyruvate. (R)-Lactate + 2 Ferricytochrome c <=> Pyruvate + 2 Ferrocytochrome c + 2 H+ (R00197, EC 1.1.2.4). Catalysed by D-lactate dehydrogenase (cytochrome): FNZ07_16300.
- Phosphoenolpyruvate => Pyruvate. Nucleoside triphosphate + Pyruvate <=> NDP + Phosphoenolpyruvate (R02320, EC 2.7.1.40). Catalysed by pyruvate kinase: pyk.
- Oxaloacetate <=> Phosphoenolpyruvate. GTP + Oxaloacetate <=> GDP + Phosphoenolpyruvate + CO2 (R00431, EC 4.1.1.32). Catalysed by phosphoenolpyruvate carboxykinase (GTP): FNZ07_13830.
- Oxaloacetate <=> Phosphoenolpyruvate. ITP + Oxaloacetate <=> IDP + Phosphoenolpyruvate + CO2 (R00726, EC 4.1.1.32). Catalysed by phosphoenolpyruvate carboxykinase (GTP): FNZ07_13830.
- (S)-Malate <=> Fumarate. (S)-Malate <=> Fumarate + H2O (R01082, EC 4.2.1.2). Catalysed by fumarate hydratase, class I: FNZ07_20140; fumarate hydratase, class II: fumC (FNZ07_27715).
- Ethanol <=> Acetaldehyde. Ethanol + NADP+ <=> Acetaldehyde + NADPH + H+ (R00746, EC 1.1.1.2). Catalysed by alcohol dehydrogenase (NADP+): FNZ07_20325; alcohol dehydrogenase (NADP+): FNZ07_10225.
- Acetaldehyde <=> Acetyl-CoA. Acetaldehyde + CoA + NAD+ <=> Acetyl-CoA + NADH + H+ (R00228, EC 1.2.1.10). Catalysed by acetaldehyde/propanal dehydrogenase: FNZ07_21160.
- Acetaldehyde <=> Acetate. Acetaldehyde + NAD+ + H2O <=> Acetate + NADH + H+ (R00710, EC 1.2.1.3). Catalysed by aldehyde dehydrogenase (NAD+): FNZ07_02345, FNZ07_13335, FNZ07_16440, FNZ07_18880.
- Acetaldehyde <=> Acetate. Acetaldehyde + NADP+ + H2O <=> Acetate + NADPH + H+ (R00711, EC 1.2.1.-). Catalysed by aldehyde dehydrogenase: FNZ07_13740.
- Ethanol <=> Acetaldehyde. Ethanol + NAD+ <=> Acetaldehyde + NADH + H+ (R00754, EC 1.1.1.1). Catalysed by S-(hydroxymethyl)glutathione dehydrogenase / alcohol dehydrogenase: FNZ07_29865.
- (R)-S-Lactoylglutathione => (R)-Lactate. (R)-S-Lactoylglutathione + H2O <=> Glutathione + (R)-Lactate (R01736, EC 3.1.2.6). Catalysed by hydroxyacylglutathione hydrolase: FNZ07_14325, gloB (FNZ07_27075).
- (R)-Lactaldehyde <=> Methylglyoxal. (R)-Lactaldehyde + NAD+ <=> Methylglyoxal + NADH + H+ (R02527, EC 1.1.1.79). Catalysed by glyoxylate/hydroxypyruvate reductase: FNZ07_02770, FNZ07_14865.
- Methylglyoxal => Pyruvate. Methylglyoxal + NAD+ + H2O <=> Pyruvate + NADH + H+ (R00203, EC 1.2.1.22). Catalysed by lactaldehyde dehydrogenase / glycolaldehyde dehydrogenase: aldA (FNZ07_08455).
- (S)-Lactaldehyde => (S)-Lactate. (S)-Lactaldehyde + NAD+ + H2O <=> (S)-Lactate + NADH + H+ (R01446, EC 1.2.1.22). Catalysed by lactaldehyde dehydrogenase / glycolaldehyde dehydrogenase: aldA.
- (R)-S-Lactoylglutathione <=> Methylglyoxal. (R)-S-Lactoylglutathione <=> Glutathione + Methylglyoxal (R02530, EC 4.4.1.5). Catalysed by lactoylglutathione lyase: gloA (FNZ07_30450).

[Other genes on the map]
- FNZ07_24080: D-glycerate dehydrogenase [K00090; EC 1.1.1.79, 1.1.1.81, 1.1.1.215]
- FNZ07_27610: D-glycerate dehydrogenase [K00090; EC 1.1.1.79, 1.1.1.81, 1.1.1.215]

[Compounds on the reference map, across all species]
Pyruvate; Acetyl-CoA; Acetate; Oxaloacetate; Succinate; Formate; Thiamin diphosphate; Phosphoenolpyruvate; Malonyl-CoA; Acetaldehyde; Fumarate; (S)-Malate; (S)-Lactate; Acetyl phosphate; (R)-Lactate; Acetoacetyl-CoA; (S)-Lactaldehyde; Ethanol; Methylglyoxal; (R)-Lactaldehyde; (R)-2-Hydroxybutane-1,2,4-tricarboxylate; (R)-2-Ethylmalate; alpha-Isopropylmalate; Acetylenedicarboxylate; (R)-S-Lactoylglutathione; 2-Hydroxyethylenedicarboxylate; 2-(alpha-Hydroxyethyl)thiamine diphosphate; Acetyl adenylate; 2-Propylmalate; Enzyme N6-(lipoyl)lysine; Enzyme N6-(dihydrolipoyl)lysine; [Dihydrolipoyllysine-residue acetyltransferase] S-acetyldihydrolipoyllysine

[Modules complete in this genome]
- CAM (Crassulacean acid metabolism), dark (M00168)
- Pyruvate oxidation, pyruvate => acetyl-CoA (M00307)

[Related pathways]
- Glycolysis / Gluconeogenesis; Citrate cycle (TCA cycle); Fatty acid biosynthesis; Alanine, aspartate and glutamate metabolism; Glycine, serine and threonine metabolism; Valine, leucine and isoleucine biosynthesis; Lysine biosynthesis; Glyoxylate and dicarboxylate metabolism; Propanoate metabolism; Butanoate metabolism; Nicotinate and nicotinamide metabolism; Biosynthesis of enediyne antibiotics
